# igf2r
Organism: Xenopus tropicalis

Ligands in cell-cell communication lists:
ccn2: listed by ConnectomeDB2025; inferred from the human pair; PMID 22511630
ctsg: listed by ConnectomeDB2025; inferred from the human pair; PMID 11081635
igf2: listed by ConnectomeDB2025; inferred from the human pair; PMID 2964083, 7797478
plaur: listed by ConnectomeDB2025; inferred from the human pair; PMID 9566979
plg: listed by ConnectomeDB2025; inferred from the human pair; PMID 12189157, 21273553